D-alanine biosynthesis in Hymenobacter perfusus

Class: Amino-acid biosynthesis. Proteins placed by automatic annotation (unreviewed entries).

Sub-pathway: D-alanine from L-alanine
Step 1 of 1: alanine racemase (EC 5.1.1.1). Genes: EI293_13905 (A0A428K8S5)
  L-alanine = D-alanine [RHEA:20249]
